AMP biosynthesis via salvage pathway in Thermoflexibacter ruber

Class: Purine metabolism. Proteins placed by automatic annotation (unreviewed entries).

Sub-pathway: AMP from ADP
Step 1 of 1: adenylate kinase (EC 2.7.4.3). Genes: adk (SAMN04488541_101929, A0A1I2GLE2)
  AMP + ATP = 2 ADP [RHEA:12973]
